Organism: Oryza sativa Indica Group

Inferred computationally, by protein orthology, from the curated rice pathway; names of forms and residue numbers follow that pathway's proteins.

Steps (the source gives no order; links and order are inferred where one step's product is used by another):

1. Physical interaction of GPA3 with VPS9A
Inputs: BGIOSGA013889 [trans-Golgi network membrane] + BGIOSGA012272 [cytosol]
Outputs: GPA3-VPS9a complex [trans-Golgi network membrane]
Where:
  GPA3-VPS9a complex = complex of BGIOSGA013889, BGIOSGA012272
Next: step 2, step 3

2. Conversion of Rab5a:GDP into Rab5a:GTP
Inputs: Rab5a:GDP [Golgi-associated vesicle] + GTP [cytosol]
Outputs: Rab5a:GTP [Golgi-associated vesicle] + GDP [cytosol]
Activated by: GPA3-VPS9a complex [trans-Golgi network membrane]
Where:
  Rab5a:GDP = complex of BGIOSGA037848, GDP
  Rab5a:GTP = complex of BGIOSGA037848, GTP
Next: step 3

3. Physical interaction of GPA3 with Rab5a via VPS9a
Inputs: GPA3-VPS9a complex [trans-Golgi network membrane] + Rab5a:GTP [Golgi-associated vesicle]
Outputs: GPA3-VPS9a-Rab5a:GTP [Golgi-associated vesicle]
Where:
  GPA3-VPS9a-Rab5a:GTP = complex of GPA3-VPS9a complex, Rab5a:GTP

4. Synthesis of highly branched alpha-glucan
Inputs: a 1,4-alpha-D-glucan
Outputs: a 1,4-alpha-D-glucan
Compartment: plastid stroma
Enzyme or catalyst: BE, 1,4-alpha-glucan branching enzyme activity (EC 2.4.1.18)
Where:
  a 1,4-alpha-D-glucan = (1->4)-alpha-D-glucan
  BE = any of BGIOSGA020506, BGIOSGA006344
Next: step 7, step 5

5. Synthesis of amylose
Inputs: ADP-alpha-D-glucose + a 1,4-alpha-D-glucan
Outputs: ADP + amylose
Compartment: plastid stroma
Enzyme or catalyst: WAXY, alpha-1,4-glucan glucosyltransferase (NDP-glucose donor) activity (EC 2.4.1.242)
Where:
  ADP-alpha-D-glucose = ADP alpha-D-glucoside
Next: step 6

6. Conversion of amylose to amylopectin
Inputs: amylose
Outputs: amylopectin
Compartment: plastid stroma

7. Synthesis of amylopectin
Inputs: a 1,4-alpha-D-glucan
Outputs: amylopectin
Compartment: plastid stroma
Enzyme or catalyst: DBE, isoamylase activity (EC 3.2.1.68)
Where:
  DBE = any of BGIOSGA026650, BGIOSGA015875

Members (sub-pathways included) (32): BGIOSGA000900, BGIOSGA004052, BGIOSGA004829, BGIOSGA005631, BGIOSGA006344, BGIOSGA007750, BGIOSGA009855, BGIOSGA012272, BGIOSGA013440, BGIOSGA013889, BGIOSGA014316, BGIOSGA015875, BGIOSGA017490, BGIOSGA018719, BGIOSGA020250, BGIOSGA020506, BGIOSGA022586, BGIOSGA022914, BGIOSGA024424, BGIOSGA024540, BGIOSGA025615, BGIOSGA026650, BGIOSGA027135, BGIOSGA028103, BGIOSGA028122, BGIOSGA030039, BGIOSGA032204, BGIOSGA033011, BGIOSGA037848, BGIOSGA040463, OsI_021017, WAXY

These steps make up the pathway: Regulatory network of nutrient accumulation
Plant Reactome R-OSI-9626305

Part of: Seed development
Sub-pathways:
- Starch biosynthesis